Organism: Vaccinium macrocarpon
Source: MapMan bin assignment (PLAZA 5.0)

Genes assigned to this bin (1):
- vmacro06092

MapMan bin: RNA processing > RNA 3'-end processing > mRNA polyadenylation > Cleavage and Polyadenylation Specificity Factor (CPSF) complex > component Fip1
Identifier: 16.3.1.2.6
Parent bin: RNA processing > RNA 3'-end processing > mRNA polyadenylation > Cleavage and Polyadenylation Specificity Factor (CPSF) complex
